Cholesterol biosynthesis in Sapajus apella

Class: Steroid biosynthesis. Proteins placed by automatic annotation (unreviewed entries).

Member: Delta(14)-sterol reductase (EC 1.3.1.70). Genes: LBR (A0A6J3IRX3)
  4,4-dimethyl-5alpha-cholesta-8,24-dien-3beta-ol + NADP(+) = 4,4-dimethyl-5alpha-cholesta-8,14,24-trien-3beta-ol + NADPH + H(+) [RHEA:18561]
  4,4-dimethyl-8,14-cholestadien-3beta-ol + NADPH + H(+) = 4,4-dimethyl-5alpha-cholest-8-en-3beta-ol + NADP(+) [RHEA:46812]
  5alpha-cholest-8,14-dien-3beta-ol + NADPH + H(+) = 5alpha-cholest-8-en-3beta-ol + NADP(+) [RHEA:46456]
Member: diphosphomevalonate decarboxylase (EC 4.1.1.33). Genes: MVD (A0A6J3IDE1)
  (R)-5-diphosphomevalonate + ATP = isopentenyl diphosphate + ADP + CO2 + phosphate [RHEA:23732]
Member: 7-dehydrocholesterol reductase (EC 1.3.1.21); cholesterol-5,6-oxide hydrolase (EC 3.3.2.11). Genes: DHCR7 (A0A6J3I7S6)
  cholesterol + NADP(+) = 7-dehydrocholesterol + NADPH + H(+) [RHEA:23984]
  7-dehydrodesmosterol + NADPH + H(+) = desmosterol + NADP(+) [RHEA:46740]
  5,6beta-epoxy-5beta-cholestan-3beta-ol + H2O = 5alpha-cholestane-3beta,5,6beta-triol [RHEA:15113]
  5,6alpha-epoxy-5alpha-cholestan-3beta-ol + H2O = 5alpha-cholestane-3beta,5,6beta-triol [RHEA:11964]
Member: Delta(14)-sterol reductase (EC 1.3.1.70). Genes: LBR (A0A6J3IS40)
  5alpha-cholest-8,14-dien-3beta-ol + NADPH + H(+) = 5alpha-cholest-8-en-3beta-ol + NADP(+) [RHEA:46456]
  4,4-dimethyl-5alpha-cholesta-8,24-dien-3beta-ol + NADP(+) = 4,4-dimethyl-5alpha-cholesta-8,14,24-trien-3beta-ol + NADPH + H(+) [RHEA:18561]
  4,4-dimethyl-8,14-cholestadien-3beta-ol + NADPH + H(+) = 4,4-dimethyl-5alpha-cholest-8-en-3beta-ol + NADP(+) [RHEA:46812]
Member: Delta(14)-sterol reductase (EC 1.3.1.70). Genes: TM7SF2 (A0A6J3I8W1), LBR (A0A6J3IRX5)
  4,4-dimethyl-8,14-cholestadien-3beta-ol + NADPH + H(+) = 4,4-dimethyl-5alpha-cholest-8-en-3beta-ol + NADP(+) [RHEA:46812]
  5alpha-cholest-8,14-dien-3beta-ol + NADPH + H(+) = 5alpha-cholest-8-en-3beta-ol + NADP(+) [RHEA:46456]
  4,4-dimethyl-5alpha-cholesta-8,24-dien-3beta-ol + NADP(+) = 4,4-dimethyl-5alpha-cholesta-8,14,24-trien-3beta-ol + NADPH + H(+) [RHEA:18561]
